Vitamins and Cofactor Biosynthesis in Stenotrophomonas panacihumi JCM 16536
Subsystem of EMBL GEMs Stenotrophomonas panacihumi JCM 16536, a genome-scale metabolic model of Stenotrophomonas panacihumi JCM 16536. It holds 6 reactions and 4 genes.
The model file names no subsystems; reactions are grouped by the subsystem or pathway that their identifiers have in BiGG, VMH, KEGG or MetaCyc, so a group may be only a fragment of its pathway.

- CoA + H2O => 2 H+ + Pantetheine 4'-phosphate + Adenosine 3',5'-bisphosphate in the cytosol. Acyl Carrier Protein Synthase (EC 3.6.1.-), encoded by WP_057645867.1.
- 4-Amino-5-hydroxymethyl-2-methylpyrimidine + CTP => 4-Amino-2-methyl-5-phosphomethylpyrimidine + CDP + H+ in the cytosol. Hydroxymethylpyrimidine kinase (CTP), encoded by WP_057644479.1.
- 4-Amino-5-hydroxymethyl-2-methylpyrimidine + UTP => 4-Amino-2-methyl-5-phosphomethylpyrimidine + H+ + UDP in the cytosol. Hydroxymethylpyrimidine kinase (UTP), encoded by WP_057644479.1.
- 4-Amino-5-hydroxymethyl-2-methylpyrimidine + GTP => 4-Amino-2-methyl-5-phosphomethylpyrimidine + GDP + H+ in the cytosol. Hydroxymethylpyrimidine kinase (GTP), encoded by WP_057644479.1.
- 2-C-methyl-D-erythritol 2,4-cyclodiphosphate + H+ + Ferredoxin (reduced form 4:2) => 1-hydroxy-2-methyl-2-(E)-butenyl 4-diphosphate + H2O + Ferredoxin (oxidized form 4:2) in the cytosol. 2C-methyl-D-erythritol 2,4 cyclodiphosphate dehydratase, encoded by WP_057647680.1.
- D-4'-Phosphopantothenate + CTP + L-Cysteine => N-((R)-4-Phosphopantothenoyl)-L-cysteine + CDP + H+ + Phosphate in the cytosol. Phosphopantothenate-cysteine ligase (EC 6.3.2.5), encoded by WP_057648815.1.